Organism: Ictidomys tridecemlineatus
Source: Rat Genome Database Pathway Ontology annotations
Evidence codes: ISO sequence orthology

Genes annotated directly: ISO from SMPDB (21):
- Mpc1 (mitochondrial pyruvate carrier 1)
- Pc (pyruvate carboxylase)
- LOC101967759 (galactose mutarotase)
- Tpi1 (triosephosphate isomerase 1)
- Pck1 (phosphoenolpyruvate carboxykinase 1)
- Aldoa (aldolase, fructose-bisphosphate A)
- Pank1 (pantothenate kinase 1)
- Slc2a2 (solute carrier family 2 member 2)
- Gpi (glucose-6-phosphate isomerase)
- Mdh2 (malate dehydrogenase 2)
- Slc37a4 (solute carrier family 37 member 4)
- G6pc1 (glucose-6-phosphatase catalytic subunit 1)
- Eno1 (enolase 1)
- Gapdh (glyceraldehyde-3-phosphate dehydrogenase)
- Bpgm (bisphosphoglycerate mutase)
- Pgm1 (phosphoglucomutase 1)
- Slc25a11 (solute carrier family 25 member 11)
- Pgam1 (phosphoglycerate mutase 1)
- Hk2 (hexokinase 2)
- Fbp1 (fructose-bisphosphatase 1)
- Pgam2 (phosphoglycerate mutase 2)

Pathway: glycogen storage disease type Ib pathway
One of the two forms of the type I glycogen storage disease pathway involving glucose-6-phosphate, here due to mutations affecting the glucose-6-phosphate transporter. It is characterized by the accumulation of glycogen in particular organs and tissues.
Identifier: PW:0001993
Synonyms: glucose-6-phosphate transport defect pathway; glycogen storage disease pathway, type IB
Parent terms: is a glycogen storage disease pathway
